UMP biosynthesis via de novo pathway in Halotalea alkalilenta

Class: Pyrimidine metabolism. Proteins placed by automatic annotation (unreviewed entries).

Sub-pathway: (S)-dihydroorotate from bicarbonate
Step 1 of 3: carbamoyl-phosphate synthase (glutamine-hydrolyzing) (EC 6.3.5.5); glutaminase (EC 3.5.1.2). Genes: carA (A5892_00200, A0A172YAC9)
  hydrogencarbonate + L-glutamine + 2 ATP + H2O = carbamoyl phosphate + L-glutamate + 2 ADP + phosphate + 2 H(+) [RHEA:18633]
  L-glutamine + H2O = L-glutamate + NH4(+) [RHEA:15889]
Step 1 of 3: carbamoyl-phosphate synthase (glutamine-hydrolyzing) (EC 6.3.5.5); carbamoyl-phosphate synthase (ammonia) (EC 6.3.4.16). Genes: carB (A5892_00195, A0A172YA09)
  hydrogencarbonate + L-glutamine + 2 ATP + H2O = carbamoyl phosphate + L-glutamate + 2 ADP + phosphate + 2 H(+) [RHEA:18633]
  hydrogencarbonate + NH4(+) + 2 ATP = carbamoyl phosphate + 2 ADP + phosphate + 2 H(+) [RHEA:18029]
Step 2 of 3: aspartate carbamoyltransferase (EC 2.1.3.2). Genes: A5892_14240 (A0A172YGR7)
  carbamoyl phosphate + L-aspartate = N-carbamoyl-L-aspartate + phosphate + H(+) [RHEA:20013]
Step 3 of 3: dihydroorotase (EC 3.5.2.3). Genes: pyrC (A5892_03385, A0A172YBY1)
  (S)-dihydroorotate + H2O = N-carbamoyl-L-aspartate + H(+) [RHEA:24296]

Sub-pathway: orotate from (S)-dihydroorotate (quinone route)
Step 1 of 1: dihydroorotate dehydrogenase (quinone) (EC 1.3.5.2). Genes: pyrD (A5892_15310, A0A172YHE2)
  (S)-dihydroorotate + a quinone = orotate + a quinol [RHEA:30187]

Sub-pathway: UMP from orotate
Step 1 of 2: orotate phosphoribosyltransferase (EC 2.4.2.10). Genes: pyrE (A5892_01885, A0A172YAX7)
  orotidine 5'-phosphate + diphosphate = orotate + 5-phospho-alpha-D-ribose 1-diphosphate [RHEA:10380]
Step 2 of 2: orotidine-5'-phosphate decarboxylase (EC 4.1.1.23). Genes: pyrF (A5892_08925, A0A172YE75)
  orotidine 5'-phosphate + H(+) = UMP + CO2 [RHEA:11596]
